Adenosylcobalamin biosynthesis in Klenkia taihuensis

Class: Cofactor biosynthesis. Proteins placed by automatic annotation (unreviewed entries).

Sub-pathway: cob(II)yrinate a,c-diamide from precorrin-2 (aerobic route)
Step 9 of 10: hydrogenobyrinic acid a,c-diamide synthase (glutamine-hydrolyzing) (EC 6.3.5.9). Genes: cobB (SAMN05661030_2080, A0A1I1ND75)
  hydrogenobyrinate + 2 L-glutamine + 2 ATP + 2 H2O = hydrogenobyrinate a,c-diamide + 2 L-glutamate + 2 ADP + 2 phosphate + 2 H(+) [RHEA:12544]

Sub-pathway: adenosylcobalamin from cob(II)yrinate a,c-diamide
Step 2 of 7: corrinoid adenosyltransferase (EC 2.5.1.17). Genes: SAMN05661030_1392 (A0A1I1KEW8)
  2 cob(II)yrinate a,c diamide + reduced [electron-transfer flavoprotein] + 2 ATP = 2 adenosylcob(III)yrinate a,c-diamide + 2 triphosphate + oxidized [electron-transfer flavoprotein] + 3 H(+) [RHEA:11528]
  2 cob(II)alamin + reduced [electron-transfer flavoprotein] + 2 ATP = 2 adenosylcob(III)alamin + 2 triphosphate + oxidized [electron-transfer flavoprotein] + 3 H(+) [RHEA:28671]
Step 5 of 7: adenosylcobinamide-phosphate guanylyltransferase (EC 2.7.7.62); adenosylcobinamide kinase (EC 2.7.1.156). Genes: SAMN05661030_2029 (A0A1I1N970)
  adenosylcob(III)inamide phosphate + GTP + H(+) = adenosylcob(III)inamide-GDP + diphosphate [RHEA:22712]
  adenosylcob(III)inamide + GTP = adenosylcob(III)inamide phosphate + GDP + H(+) [RHEA:15765]
  adenosylcob(III)inamide + ATP = adenosylcob(III)inamide phosphate + ADP + H(+) [RHEA:15769]
Step 7 of 7: adenosylcobinamide-GDP ribazoletransferase (EC 2.7.8.26). Genes: cobS (SAMN05661030_2030, A0A1I1NA13)
  alpha-ribazole 5'-phosphate + adenosylcob(III)inamide-GDP = adenosylcob(III)alamin 5'-phosphate + GMP + H(+) [RHEA:23560]
  alpha-ribazole + adenosylcob(III)inamide-GDP = adenosylcob(III)alamin + GMP + H(+) [RHEA:16049]

Not placed at a step:
Other members. Genes: SAMN05661030_2048 (A0A1I1NAY0), SAMN05661030_2056 (A0A1I1NBV0), SAMN05661030_2054 (A0A1I1NCJ0), cobD (SAMN05661030_2058, A0A1I1NHW3), SAMN05661030_2049 (A0A1I1NJB2), SAMN05661030_2055 (A0A1I1NJT6), cobQ (SAMN05661030_2062, A0A1I1NKB8)
